Vitamins and Cofactor Biosynthesis in Microbacterium ketosireducens DSM 12510
Subsystem of EMBL GEMs Microbacterium ketosireducens DSM 12510, a genome-scale metabolic model of Microbacterium ketosireducens DSM 12510. It holds 3 reactions and 3 genes.
The model file names no subsystems; reactions are grouped by the subsystem or pathway that their identifiers have in BiGG, VMH, KEGG or MetaCyc, so a group may be only a fragment of its pathway.

- Coenzyme A + H2O → 2 H+ + Pantetheine 4'-phosphate + Adenosine 3',5'-bisphosphate in the cytosol. Acyl Carrier Protein Synthase (EC 3.6.1.-), encoded by WP_045277327.1.
- 2-C-methyl-D-erythritol 2,4-cyclodiphosphate + H+ + Ferredoxin (reduced form 4:2) → 1-hydroxy-2-methyl-2-(E)-butenyl 4-diphosphate + H2O + Ferredoxin (oxidized form 4:2) in the cytosol. 2C-methyl-D-erythritol 2,4 cyclodiphosphate dehydratase, encoded by WP_045274651.1.
- D-4'-Phosphopantothenate + CTP + L-Cysteine → N-((R)-4-Phosphopantothenoyl)-L-cysteine + CDP + H+ + Phosphate in the cytosol. Phosphopantothenate-cysteine ligase (EC 6.3.2.5), encoded by WP_045276095.1.